# Vesicle trafficking > endocytic trafficking > Retromer-mediated protein recycling > Retromer complex > component VPS35

Organism: Citrus clementina
Source: MapMan bin assignment (PLAZA 5.0)

Genes assigned to this bin (2):
- LOC18040505 (vacuolar protein sorting-associated protein 35B)
- LOC18035787 (vacuolar protein sorting-associated protein 35A)

Identifier: 22.4.2.1.1
Parent bin: Vesicle trafficking > endocytic trafficking > Retromer-mediated protein recycling > Retromer complex
